Citric Acid Cycle in Cetobacterium ceti ATCC 700028
Subsystem of EMBL GEMs Cetobacterium ceti ATCC 700028, a genome-scale metabolic model of Cetobacterium ceti ATCC 700028. It holds 7 reactions and 11 genes.
The model file names no subsystems; reactions are grouped by the subsystem or pathway that their identifiers have in BiGG, VMH, KEGG or MetaCyc, so a group may be only a fragment of its pathway.

1. Aconitase (ACONT), EC 4.2.1.3
   Citrate ⇌ Isocitrate  (cytosol)
   Genes: WP_078693681.1

2. Aconitase (half-reaction B, Isocitrate hydro-lyase) (ACONTb), EC 4.2.1.3
   Cis-Aconitate + H2O ⇌ Isocitrate  (cytosol)
   Genes: WP_078693681.1

3. Aconitase (half-reaction A, Citrate hydro-lyase) (ACONTa), EC 4.2.1.3
   Citrate ⇌ Cis-Aconitate + H2O  (cytosol)
   Genes: WP_078693681.1

4. Oxoglutarate dehydrogenase (dihydrolipoamide S-succinyltransferase) (AKGDb), EC 2.3.1.61
   Coenzyme A + S Succinyldihydrolipoamide → Succinyl-CoA + Dihydrolipoamide  (cytosol)

5. Citrate lyase (CITL), EC 4.1.3.6
   Citrate → Acetate + Oxaloacetate  (cytosol)
   Genes: (WP_078692610.1 and WP_078692611.1 and WP_078692612.1) or (WP_078692610.1 and WP_078692611.1 and WP_078693131.1) or (WP_078692610.1 and WP_078692612.1 and WP_078693129.1) or (WP_078692610.1 and WP_078693129.1 and WP_078693131.1) or (WP_078692611.1 and WP_078692612.1 and WP_078693132.1) or (WP_078692611.1 and WP_078693131.1 and WP_078693132.1) or (WP_078692612.1 and WP_078693129.1 and WP_078693132.1) or (WP_078693129.1 and WP_078693131.1 and WP_078693132.1)

6. Malate dehydrogenase (MDH), EC 1.1.1.37
   L-Malate + Nicotinamide adenine dinucleotide ⇌ H+ + Nicotinamide adenine dinucleotide - reduced + Oxaloacetate  (cytosol)
   Genes: WP_078693625.1

7. Fumarase (FUM), EC 4.2.1.2
   Fumarate + H2O ⇌ L-Malate  (cytosol)
   Genes: WP_078694014.1 or (WP_078694029.1 and WP_078694030.1)

Genes: WP_078693681.1, WP_078692610.1, WP_078692611.1, WP_078692612.1, WP_078693131.1, WP_078693129.1, WP_078693132.1, WP_078694014.1, WP_078694029.1, WP_078694030.1, WP_078693625.1